Glycolysis / Gluconeogenesis in Noviherbaspirillum humi U15
Subsystem of EMBL GEMs Noviherbaspirillum humi U15, a genome-scale metabolic model of Noviherbaspirillum humi U15. It holds 21 reactions and 29 genes.
The model file names no subsystems; reactions are grouped by the subsystem or pathway that their identifiers have in BiGG, VMH, KEGG or MetaCyc, so a group may be only a fragment of its pathway.

1. Alcohol dehydrogenase (ethanol, NADP), EC 1.1.1.1, 1.1.1.184, 1.1.1.2
   Ethanol + Nicotinamide adenine dinucleotide phosphate ⇌ Acetaldehyde + H+ + Nicotinamide adenine dinucleotide phosphate - reduced  (cytosol)
   Genes: WP_089400159.1 or WP_089400636.1 or WP_089401130.1

2. Enolase, EC 4.2.1.11
   D-Glycerate 2-phosphate ⇌ H2O + Phosphoenolpyruvate  (cytosol)
   Genes: WP_089397976.1

3. Pyruvate kinase, EC 2.7.1.40
   ADP + H+ + Phosphoenolpyruvate → ATP + Pyruvate  (cytosol)
   Genes: WP_089398308.1 or WP_089399587.1

4. Pyruvate dehydrogenase, EC 2.3.1.12
   Coenzyme A + Nicotinamide adenine dinucleotide + Pyruvate → Acetyl-CoA + CO2 + Nicotinamide adenine dinucleotide - reduced  (cytosol)
   Genes: (WP_089398896.1 and WP_089400223.1 and WP_089400224.1) or (WP_089400221.1 and WP_089400223.1 and WP_089400224.1) or (WP_089400221.1 and WP_089400223.1 and WP_089400540.1)

5. Pyruvate-ferredoxin oxidoreductase, EC 1.2.7.1, 1.2.7.11
   Coenzyme A + Pyruvate + 2 Oxidized ferredoxin → Acetyl-CoA + CO2 + H+ + 2 Reduced ferredoxin  (cytosol)

6. Phosphoenolpyruvate synthase, EC 2.7.9.2
   ATP + H2O + Pyruvate → AMP + 2 H+ + Phosphoenolpyruvate + Phosphate  (cytosol)
   Genes: WP_089399499.1

7. Fructose-bisphosphate aldolase, EC 4.1.2.13
   D-Fructose 1,6-bisphosphate ⇌ Dihydroxyacetone phosphate + Glyceraldehyde 3-phosphate  (cytosol)
   Genes: WP_089398307.1

8. Triose-phosphate isomerase, EC 5.3.1.1
   Dihydroxyacetone phosphate ⇌ Glyceraldehyde 3-phosphate  (cytosol)
   Genes: WP_089401055.1

9. Glyceraldehyde-3-phosphate dehydrogenase, EC 1.2.1.59
   Glyceraldehyde 3-phosphate + Nicotinamide adenine dinucleotide + Phosphate ⇌ 3-Phospho-D-glyceroyl phosphate + H+ + Nicotinamide adenine dinucleotide - reduced  (cytosol)
   Genes: WP_089399234.1

10. Phosphoglycerate kinase, EC 2.7.2.3
   3-Phospho-D-glycerate + ATP ⇌ 3-Phospho-D-glyceroyl phosphate + ADP  (cytosol)
   Genes: WP_089398309.1

11. Fructose-bisphosphatase, EC 3.1.3.11
   D-Fructose 1,6-bisphosphate + H2O → D-Fructose 6-phosphate + Phosphate  (cytosol)
   Genes: WP_089398399.1

12. Glucose-6-phosphate isomerase, EC 5.3.1.9
   D-Glucose 6-phosphate ⇌ D-Fructose 6-phosphate  (cytosol)
   Genes: WP_089398047.1

13. Hexokinase (D-glucose:ATP), EC 2.7.1.2
   ATP + D-Glucose → ADP + D-Glucose 6-phosphate + H+  (cytosol)

14. PEPCK re, EC 4.1.1.32
   GTP + Oxaloacetate → CO2 + GDP + Phosphoenolpyruvate  (cytosol)
   Genes: WP_089397430.1

15. Phosphoglycerate mutase, EC 5.4.2.12
   D-Glycerate 2-phosphate ⇌ 3-Phospho-D-glycerate  (cytosol)
   Genes: WP_089397603.1 or WP_089400582.1

16. 1,4-alpha-glucan branching enzyme (glycogen -> bglycogen), EC 2.4.1.18
   Glycogen → Branching glycogen  (cytosol)
   Genes: WP_089398775.1

17. Glycogen phosphorylase, EC 2.4.1.1
   Branching glycogen + Phosphate → D-Glucose 1-phosphate  (cytosol)
   Genes: WP_089398760.1

18. Glucose-1-phosphate adenylyltransferase, EC 2.7.7.27
   ATP + D-Glucose 1-phosphate + H+ → ADPglucose + Diphosphate  (cytosol)
   Genes: WP_089398774.1 or WP_089399400.1

19. Glycogen synthase (ADPGlc), EC 2.4.1.21
   ADPglucose → ADP + Glycogen + H+  (cytosol)
   Genes: WP_089398860.1 or WP_089399620.1

20. Glycogen phosphorylase
   Glycogen + Phosphate → D-Glucose 1-phosphate  (cytosol)
   Genes: WP_089398760.1

21. Glycogen debranching enzyme (bglycogen -> glycogen), EC 2.4.1.18
   Branching glycogen → Glycogen  (cytosol)
   Genes: WP_089398764.1 or WP_089398771.1

Genes: WP_089400159.1, WP_089400636.1, WP_089401130.1, WP_089397976.1, WP_089398307.1, WP_089398399.1, WP_089399234.1, WP_089398775.1, WP_089398760.1, WP_089398860.1, WP_089399620.1, WP_089398764.1, WP_089398771.1, WP_089398774.1, WP_089399400.1, WP_089398896.1, WP_089400223.1, WP_089400224.1, WP_089400221.1, WP_089400540.1, WP_089397430.1, WP_089398047.1, WP_089398309.1, WP_089397603.1, WP_089400582.1, WP_089399499.1, WP_089398308.1, WP_089399587.1, WP_089401055.1